Organism: Selaginella moellendorffii
Source: MapMan bin assignment (PLAZA 5.0)

Genes assigned to this bin (1):
- SMO116G0201

MapMan bin: Cell cycle organisation > DNA replication > telomere replication > telomerase ribonucleoprotein complex > associated TERT:POT-interacting component ARM
Identifier: 13.2.5.1.3
Parent bin: Cell cycle organisation > DNA replication > telomere replication > telomerase ribonucleoprotein complex
